# RNA processing > pre-RNA splicing > spliceosome assembly and disassembly > RNA helicase activities

Organism: Physcomitrium patens
Source: MapMan bin assignment (MapMan store resource 542)

RNA processing > pre-RNA splicing > spliceosome assembly and disassembly > RNA helicase activities > RNA helicase (Sub2) (2):
pp3c7_5890v3.1, pp3c11_18810v3.1

RNA processing > pre-RNA splicing > spliceosome assembly and disassembly > RNA helicase activities > RNA helicase (Prp5) (1):
pp3c6_15830v3.1

RNA processing > pre-RNA splicing > spliceosome assembly and disassembly > RNA helicase activities > RNA helicase (Brr2) (2):
- pp3c2_9850v3.1
- pp3c1_35880v3.1

RNA processing > pre-RNA splicing > spliceosome assembly and disassembly > RNA helicase activities > RNA helicase (Prp2) (1):
pp3c1_18490v3.1

RNA processing > pre-RNA splicing > spliceosome assembly and disassembly > RNA helicase activities > RNA helicase (Prp16) (1):
- pp3c23_5290v3.1

RNA processing > pre-RNA splicing > spliceosome assembly and disassembly > RNA helicase activities > RNA helicase (Prp22) (1):
- pp3c9_18320v3.1

Identifier: 16.1.5.1
Parent bin: RNA processing > pre-RNA splicing > spliceosome assembly and disassembly
Child terms with annotated genes: RNA processing > pre-RNA splicing > spliceosome assembly and disassembly > RNA helicase activities > RNA helicase (Sub2) (2); RNA processing > pre-RNA splicing > spliceosome assembly and disassembly > RNA helicase activities > RNA helicase (Prp5) (1); RNA processing > pre-RNA splicing > spliceosome assembly and disassembly > RNA helicase activities > RNA helicase (Brr2) (2); RNA processing > pre-RNA splicing > spliceosome assembly and disassembly > RNA helicase activities > RNA helicase (Prp2) (1); RNA processing > pre-RNA splicing > spliceosome assembly and disassembly > RNA helicase activities > RNA helicase (Prp16) (1); RNA processing > pre-RNA splicing > spliceosome assembly and disassembly > RNA helicase activities > RNA helicase (Prp22) (1)
